Amino sugar and nucleotide sugar metabolism - Cyprinodon variegatus (sheepshead minnow)
KEGG pathway cvg00520
Organism: Cyprinodon variegatus (sheepshead minnow) (Eukaryotes > Animals > Fishes > other Teleostei)
Projected from a reference pathway through KEGG orthologs, so not all of it need apply to this organism.
Class: Metabolism > Glycan biosynthesis and metabolism

[UDP-GlcNAc biosynthesis, eukaryotes, Fru-6P => UDP-GlcNAc (module M00892, complete in this genome)]
1. D-Fructose 6-phosphate => D-Glucosamine 6-phosphate. L-Glutamine + D-Fructose 6-phosphate <=> L-Glutamate + D-Glucosamine 6-phosphate (R00768, EC 2.6.1.16). Catalysed by glutamine---fructose-6-phosphate transaminase (isomerizing): gfpt1 (107093878), gfpt2 (107102107).
2. D-Glucosamine 6-phosphate => N-Acetyl-D-glucosamine 6-phosphate. Acetyl-CoA + D-Glucosamine 6-phosphate <=> CoA + N-Acetyl-D-glucosamine 6-phosphate (R02058, EC 2.3.1.4). Catalysed by glucosamine-phosphate N-acetyltransferase: gnpnat1 (107082748).
3. N-Acetyl-D-glucosamine 6-phosphate <=> N-Acetyl-alpha-D-glucosamine 1-phosphate (R08193, EC 5.4.2.3). Catalysed by phosphoacetylglucosamine mutase: pgm3 (107094470).
4. N-Acetyl-alpha-D-glucosamine 1-phosphate => UDP-N-acetyl-alpha-D-glucosamine. UTP + N-Acetyl-alpha-D-glucosamine 1-phosphate <=> Diphosphate + UDP-N-acetyl-alpha-D-glucosamine (R00416, EC 2.7.7.23). Catalysed by UDP-N-acetylglucosamine/UDP-N-acetylgalactosamine diphosphorylase: 107093920, uap1 (107099595).

[UDP-Glc biosynthesis, Glc => UDP-Glc (module M00549, complete in this genome)]
1. alpha-D-Glucose => alpha-D-Glucose 6-phosphate. ATP + alpha-D-Glucose <=> ADP + alpha-D-Glucose 6-phosphate (R01786, EC 2.7.1.1, 2.7.1.2). Catalysed by hexokinase: 107090296, 107092140, 107092161, hk2 (107094661), 107098687; glucokinase: gck (107089653).
2. alpha-D-Glucose 6-phosphate <=> D-Glucose 1-phosphate. D-Glucose 1-phosphate <=> alpha-D-Glucose 6-phosphate (R00959, EC 5.4.2.2). Catalysed by phosphoglucomutase: 107083608, pgm1 (107087235); phosphoglucomutase / phosphopentomutase: pgm2 (107085699).
3. D-Glucose 1-phosphate <=> UDP-glucose. UTP + D-Glucose 1-phosphate <=> Diphosphate + UDP-glucose (R00289, EC 2.7.7.9). Catalysed by UTP--glucose-1-phosphate uridylyltransferase: ugp2 (107088644), 107094036.

[GDP-Man biosynthesis, Man => GDP-Man (module M01015, complete in this genome)]
1. D-Mannose => D-Mannose 6-phosphate. ATP + D-Mannose <=> ADP + D-Mannose 6-phosphate (R01326, EC 2.7.1.1). Catalysed by hexokinase: 107090296, 107092140, 107092161, hk2, 107098687.
2. D-Mannose 6-phosphate <=> D-Mannose 1-phosphate (R01818, EC 5.4.2.8). Catalysed by phosphomannomutase: pmm2 (107082664), pmm1 (107093084).
3. D-Mannose 1-phosphate <=> GDP-mannose. GTP + D-Mannose 1-phosphate <=> Diphosphate + GDP-mannose (R00885, EC 2.7.7.13). Catalysed by mannose-1-phosphate guanylyltransferase: gmppb (107097995), gmppaa (107101501).

[UDP-Gal biosynthesis, Gal => UDP-Gal (module M00554, complete in this genome)]
1. alpha-D-Galactose => alpha-D-Galactose 1-phosphate. ATP + alpha-D-Galactose <=> ADP + alpha-D-Galactose 1-phosphate (R01092, EC 2.7.1.6). Catalysed by galactokinase: galk1 (107098463).
2. alpha-D-Galactose 1-phosphate <=> UDP-alpha-D-galactose. UDP-glucose + alpha-D-Galactose 1-phosphate <=> D-Glucose 1-phosphate + UDP-alpha-D-galactose (R00955, EC 2.7.7.12). Catalysed by UDPglucose--hexose-1-phosphate uridylyltransferase: galt (107098513).

[GDP-L-Fuc biosynthesis, L-Fuc => GDP-L-Fuc (module M01001, complete in this genome)]
1. L-Fucose => L-Fucose 1-phosphate. ATP + L-Fucose <=> ADP + L-Fucose 1-phosphate (R03161, EC 2.7.1.52). Catalysed by fucokinase: fcsk (107100402).
2. L-Fucose 1-phosphate <=> GDP-L-fucose. GTP + L-Fucose 1-phosphate <=> Diphosphate + GDP-L-fucose (R01951, EC 2.7.7.30). Catalysed by fucose-1-phosphate guanylyltransferase: fpgt (107081983).

[UDP-Xyl/L-Ara biosynthesis, UDP-Glc => UDP-Xyl => UDP-L-Ala (module M00997, partly present)]
1. UDP-glucose => UDP-glucuronate. UDP-glucose + H2O + 2 NAD+ <=> UDP-glucuronate + 2 NADH + 2 H+ (R00286, EC 1.1.1.22). Catalysed by UDPglucose 6-dehydrogenase: ugdh (107099100).
2. UDP-glucuronate => UDP-D-xylose. UDP-glucuronate <=> UDP-D-xylose + CO2 (R01384, EC 4.1.1.35). Catalysed by UDP-glucuronate decarboxylase: uxs1 (107096903).
3. UDP-D-xylose <=> UDP-L-arabinose. Reaction R01473. No gene is listed for this step.

[Further reactions]
* N-Acetyl-alpha-D-galactosamine 1-phosphate <=> UDP-N-acetyl-D-galactosamine. UTP + N-Acetyl-alpha-D-galactosamine 1-phosphate <=> Diphosphate + UDP-N-acetyl-D-galactosamine (R10183, EC 2.7.7.83). Catalysed by UDP-N-acetylglucosamine/UDP-N-acetylgalactosamine diphosphorylase: 107093920, uap1.
* N-Acetyl-D-glucosamine => N-Acetyl-D-glucosamine 6-phosphate. ATP + N-Acetyl-D-glucosamine <=> ADP + N-Acetyl-D-glucosamine 6-phosphate (R01201, EC 2.7.1.59). Catalysed by N-acetylglucosamine kinase: nagk (107098304).
* D-Fructose 6-phosphate <=> D-Mannose 6-phosphate. D-Mannose 6-phosphate <=> D-Fructose 6-phosphate (R00772, EC 5.3.1.8). Catalysed by mannose-6-phosphate isomerase: mpi (107093203).
* UDP-glucose <=> UDP-alpha-D-galactose (R00291, EC 5.1.3.2). Catalysed by UDP-glucose 4-epimerase: gale (107098679).
* D-Glucuronate => D-Glucuronate 1-phosphate. ATP + D-Glucuronate <=> ADP + D-Glucuronate 1-phosphate (R01476, EC 2.7.1.43). Catalysed by glucuronokinase: gkup (107096218).
* D-Glucosamine 6-phosphate => D-Fructose 6-phosphate. D-Glucosamine 6-phosphate + H2O <=> D-Fructose 6-phosphate + Ammonia (R00765, EC 3.5.99.6). Catalysed by glucosamine-6-phosphate deaminase: 107081683, gnpda1 (107102026).
* UDP-N-acetyl-alpha-D-glucosamine => Chitin. UDP-N-acetyl-alpha-D-glucosamine + Chitin <=> UDP + Chitin (R02335, EC 2.4.1.16). Catalysed by chitin synthase: chs1 (107084185), 107100005, 107100006, 107100010.
* Chitin => N-Acetyl-D-glucosamine. Chitin + H2O <=> N-Acetyl-D-glucosamine + Chitin (R01206, EC 3.2.1.14). Catalysed by chitinase: 107083903, 107083941, 107103074, 107104963.
* N-Acetyl-D-glucosamine <=> N-Acetyl-D-mannosamine (R01207, EC 5.1.3.8). Catalysed by N-acylglucosamine 2-epimerase: renbp (107100385).
* N-Acetyl-D-mannosamine => N-Acetyl-D-mannosamine 6-phosphate. ATP + N-Acetyl-D-mannosamine <=> ADP + N-Acetyl-D-mannosamine 6-phosphate (R02705, EC 2.7.1.60). Catalysed by bifunctional UDP-N-acetylglucosamine 2-epimerase / N-acetylmannosamine kinase: gne (107083439).
* N-Acetyl-D-glucosamine 6-phosphate => D-Glucosamine 6-phosphate. N-Acetyl-D-glucosamine 6-phosphate + H2O <=> D-Glucosamine 6-phosphate + Acetate (R02059, EC 3.5.1.25). Catalysed by N-acetylglucosamine-6-phosphate deacetylase: amdhd2 (107081191).
* D-Glucosamine => D-Glucosamine 6-phosphate. ATP + D-Glucosamine <=> ADP + D-Glucosamine 6-phosphate (R01961, EC 2.7.1.1). Catalysed by hexokinase: 107090296, 107092140, 107092161, hk2, 107098687.
* Chitin => Chitobiose. Chitin + H2O <=> Chitobiose + Chitin (R02334, EC 3.2.1.14). Catalysed by chitinase: 107083903, 107083941, 107103074, 107104963.
* Chitobiose => N-Acetyl-D-glucosamine. Chitobiose + H2O <=> 2 N-Acetyl-D-glucosamine (R00022, EC 3.2.1.52). Catalysed by hexosaminidase: hexb (107100729), hexa (107101679).
* alpha-D-Glucose 6-phosphate <=> beta-D-Fructose 6-phosphate (R02740, EC 5.3.1.9). Catalysed by glucose-6-phosphate isomerase: gpib (107088492), gpia (107099816).
* alpha-D-Glucose 6-phosphate <=> D-Fructose 6-phosphate (R13199, EC 5.3.1.9). Catalysed by glucose-6-phosphate isomerase: gpib, gpia.
* D-Fructose => D-Fructose 6-phosphate. ATP + D-Fructose <=> ADP + D-Fructose 6-phosphate (R00760, EC 2.7.1.1). Catalysed by hexokinase: 107090296, 107092140, 107092161, hk2, 107098687.
* N-Acetyl-D-galactosamine => N-Acetyl-alpha-D-galactosamine 1-phosphate. N-Acetyl-D-galactosamine + ATP <=> N-Acetyl-alpha-D-galactosamine 1-phosphate + ADP (R08967, EC 2.7.1.157). Catalysed by N-acetylgalactosamine kinase: galk2 (107087412).

[Modules complete in this genome]
* UDP-Glc biosynthesis, Glc => UDP-Glc (M00549)
* UDP-Gal biosynthesis, Gal => UDP-Gal (M00554)
* UDP-GlcNAc biosynthesis, eukaryotes, Fru-6P => UDP-GlcNAc (M00892)
* UDP-GlcNAc biosynthesis, GlcNAc => UDP-GlcNAc (M01003)
* GDP-Man biosynthesis, Man => GDP-Man (M01015)
* GDP-L-Fuc biosynthesis, L-Fuc => GDP-L-Fuc (M01001)
* GDP-Man biosynthesis, Fru-6P => GDP-Man (M01000)
